Coenzyme metabolism > FMN/FAD biosynthesis > bifunctional GTP cyclohydrolase II (RibA) and DHBP synthase (RibB)
Vanilla planifolia, MapMan bin assignment (PLAZA 5.0)

Identifier: 7.10.3
Parent bin: Coenzyme metabolism > FMN/FAD biosynthesis

Genes assigned to this bin (2):
- HPP92_005986
- HPP92_004273
